Organism: Lotus japonicus
Source: MapMan bin assignment (PLAZA 5.0)

Genes assigned to this bin (1):
- LjContig00408g0011230

MapMan bin: Lipid metabolism > glycerolipid biosynthesis > phosphatidate > plastidial phosphatidate biosynthesis > dihydroxyacetone phosphate reductase (SFD1)
Identifier: 5.2.1.1.1
Parent bin: Lipid metabolism > glycerolipid biosynthesis > phosphatidate > plastidial phosphatidate biosynthesis
